Nitrogen metabolism in Smittium culicis

Class: Energy metabolism. Proteins placed by automatic annotation (unreviewed entries).

Member: glutamate synthase (NADH) (EC 1.4.1.14). Genes: AYI69_g6463 (A0A1R1XYQ2), AYI70_g669 (A0A1R1YFS7)
  2 L-glutamate + NAD(+) = L-glutamine + 2-oxoglutarate + NADH + H(+) [RHEA:13753]
